Glycerophospholipid metabolism in Mycobacterium arosiense ATCC BAA-1401 = DSM 45069

Class: Membrane lipid metabolism. Proteins placed by automatic annotation (unreviewed entries).

Member: glycerol-3-phosphate dehydrogenase [NAD(P)(+)] (EC 1.1.1.94); glycerol-3-phosphate dehydrogenase (NAD(+)) (EC 1.1.1.8). Genes: gpsA (BST14_16595, A0A1W9ZDF5), gpsA (BST14_04550, A0A1W9ZQ76)
  sn-glycerol 3-phosphate + NAD(+) = dihydroxyacetone phosphate + NADH + H(+) [RHEA:11092]
  sn-glycerol 3-phosphate + NADP(+) = dihydroxyacetone phosphate + NADPH + H(+) [RHEA:11096]
